A KEGG organism pathway
Organism: Felis catus (domestic cat) (Eukaryotes > Animals > Mammals > Carnivora)
The steps and any description are KEGG's general ones. This genome's genes are matched to them by orthology.

Reaction sequence 1
Step 1: Uracil <=> 5,6-Dihydrouracil. 5,6-Dihydrouracil + NADP+ <=> Uracil + NADPH + H+ (R00978, EC 1.3.1.2). Catalysed by dihydropyrimidine dehydrogenase (NADP+): DPYD (101084380).
Step 2: 5,6-Dihydrouracil <=> 3-Ureidopropionate. 5,6-Dihydrouracil + H2O <=> 3-Ureidopropionate (R02269, EC 3.5.2.2). Catalysed by dihydropyrimidinase: DPYS (101085020).
Step 3: 3-Ureidopropionate => beta-Alanine. 3-Ureidopropionate + H2O <=> beta-Alanine + CO2 + Ammonia (R00905, EC 3.5.1.6). Catalysed by beta-ureidopropionase: UPB1 (101081004).
Step 4: New starting compound: Thymine <=> (R)-5,6-Dihydrothymine. (R)-5,6-Dihydrothymine + NADP+ <=> Thymine + NADPH + H+ (R01415, EC 1.3.1.2). Catalysed by dihydropyrimidine dehydrogenase (NADP+): DPYD.
Step 5: (R)-5,6-Dihydrothymine <=> (R)-3-Ureidoisobutyrate. (R)-5,6-Dihydrothymine + H2O <=> (R)-3-Ureidoisobutyrate (R03055, EC 3.5.2.2). Catalysed by dihydropyrimidinase: DPYS.
Step 6: (R)-3-Ureidoisobutyrate => (R)-3-Amino-2-methylpropanoate. (R)-3-Ureidoisobutyrate + H2O <=> (R)-3-Amino-2-methylpropanoate + CO2 + Ammonia (R04666, EC 3.5.1.6). Catalysed by beta-ureidopropionase: UPB1.

Reaction sequence 2
Step 1: UDP => dUDP. dUDP + Thioredoxin disulfide + H2O <=> Thioredoxin + UDP (R02018, EC 1.17.4.1). Catalysed by ribonucleoside-diphosphate reductase subunit M1: RRM1 (101097343); ribonucleoside-diphosphate reductase subunit M2: RRM2 (101087987), RRM2B (101099777).
Step 2: dUDP <=> dUTP. ATP + dUDP <=> ADP + dUTP (R02331, EC 2.7.4.6). Catalysed by nucleoside-diphosphate kinase: NME6 (101086883), NME7 (101082117), NME1 (101088196), NME2 (105261186), NME4 (101095541), NME3 (111558223); adenylate/nucleoside-diphosphate kinase: AK9 (101082824).
Step 3: dUTP => dUMP. dUTP + H2O <=> dUMP + Diphosphate (R02100, EC 3.6.1.23). Catalysed by dUTP diphosphatase: DUT (101099971).
Step 4: dUMP => dTMP. dUMP + 5,10-Methylenetetrahydrofolate <=> Dihydrofolate + dTMP (R02101, EC 2.1.1.45). Catalysed by thymidylate synthase: TYMS (101091231).
Step 5: dTMP => dTDP. ATP + dTMP <=> ADP + dTDP (R02094, EC 2.7.4.9). Catalysed by dTMP kinase: DTYMK (101097578).
Step 6: dTDP <=> dTTP. ATP + dTDP <=> ADP + dTTP (R02093, EC 2.7.4.6). Catalysed by nucleoside-diphosphate kinase: NME6, NME7, NME1, NME2, NME4, NME3; adenylate/nucleoside-diphosphate kinase: AK9.

Reaction sequence 3
Step 1: UMP <=> UDP. ATP + UMP <=> ADP + UDP (R00158, EC 2.7.4.14). Catalysed by UMP-CMP kinase: CMPK1 (105260825); UMP-CMP kinase 2, mitochondrial: CMPK2 (101096470).
Step 2: UDP <=> UTP. ATP + UDP <=> ADP + UTP (R00156, EC 2.7.4.6). Catalysed by nucleoside-diphosphate kinase: NME6, NME7, NME1, NME2, NME4, NME3; adenylate/nucleoside-diphosphate kinase: AK9.
Step 3: UTP => CTP. ATP + UTP + Ammonia <=> ADP + Orthophosphate + CTP (R00571, EC 6.3.4.2). Catalysed by CTP synthase: CTPS1 (101100066), CTPS2 (101097209). Alternatively: ATP + UTP + L-Glutamine + H2O <=> ADP + Orthophosphate + CTP + L-Glutamate (R00573, EC 6.3.4.2). Catalysed by CTP synthase: CTPS1, CTPS2.
Step 4: CTP <=> CDP. ATP + CDP <=> ADP + CTP (R00570, EC 2.7.4.6). Catalysed by nucleoside-diphosphate kinase: NME6, NME7, NME1, NME2, NME4, NME3; adenylate/nucleoside-diphosphate kinase: AK9.

Reaction sequence 4
Step 1: ADP => dADP. dADP + Thioredoxin disulfide + H2O <=> Thioredoxin + ADP (R02017, EC 1.17.4.1). Catalysed by ribonucleoside-diphosphate reductase subunit M1: RRM1; ribonucleoside-diphosphate reductase subunit M2: RRM2, RRM2B.
Step 2: dADP => dATP. ATP + dADP <=> ADP + dATP (R01137, EC 2.7.4.6). Catalysed by nucleoside-diphosphate kinase: NME6, NME7, NME1, NME2, NME4, NME3; adenylate/nucleoside-diphosphate kinase: AK9.
Step 3: New starting compound: GDP => dGDP. dGDP + Thioredoxin disulfide + H2O <=> GDP + Thioredoxin (R02019, EC 1.17.4.1). Catalysed by ribonucleoside-diphosphate reductase subunit M1: RRM1; ribonucleoside-diphosphate reductase subunit M2: RRM2, RRM2B.
Step 4: dGDP => dGTP. ATP + dGDP <=> ADP + dGTP (R01857, EC 2.7.4.6). Catalysed by nucleoside-diphosphate kinase: NME6, NME7, NME1, NME2, NME4, NME3; adenylate/nucleoside-diphosphate kinase: AK9.
Step 5: New starting compound: CDP => dCDP. dCDP + Thioredoxin disulfide + H2O <=> Thioredoxin + CDP (R02024, EC 1.17.4.1). Catalysed by ribonucleoside-diphosphate reductase subunit M1: RRM1; ribonucleoside-diphosphate reductase subunit M2: RRM2, RRM2B.
Step 6: dCDP <=> dCTP. ATP + dCDP <=> ADP + dCTP (R02326, EC 2.7.4.6). Catalysed by nucleoside-diphosphate kinase: NME6, NME7, NME1, NME2, NME4, NME3; adenylate/nucleoside-diphosphate kinase: AK9.
Step 7: New starting compound: UDP => dUDP. Reaction R02018 (RRM1, RRM2, RRM2B), as in step 1 of reaction sequence 2.
Step 8: dUDP <=> dUTP. Reaction R02331 (NME6, NME7, NME1, NME2, NME4, NME3, AK9), as in step 2 of reaction sequence 2.

Reaction sequence 5
Step 1: L-Glutamine => Carbamoyl phosphate. 2 ATP + L-Glutamine + HCO3- + H2O <=> 2 ADP + Orthophosphate + L-Glutamate + Carbamoyl phosphate (R00575, EC 6.3.5.5). Catalysed by carbamoyl-phosphate synthase / aspartate carbamoyltransferase / dihydroorotase: CAD (101091102).
Step 2: Carbamoyl phosphate => N-Carbamoyl-L-aspartate. Carbamoyl phosphate + L-Aspartate <=> Orthophosphate + N-Carbamoyl-L-aspartate (R01397, EC 2.1.3.2). Catalysed by carbamoyl-phosphate synthase / aspartate carbamoyltransferase / dihydroorotase: CAD.
Step 3: N-Carbamoyl-L-aspartate <=> (S)-Dihydroorotate. (S)-Dihydroorotate + H2O <=> N-Carbamoyl-L-aspartate (R01993, EC 3.5.2.3). Catalysed by carbamoyl-phosphate synthase / aspartate carbamoyltransferase / dihydroorotase: CAD.
Step 4: (S)-Dihydroorotate <=> Orotate. (S)-Dihydroorotate + Quinone <=> Orotate + Hydroquinone (R01868, EC 1.3.5.2). Catalysed by dihydroorotate dehydrogenase: DHODH (101100354).
Step 5: Orotate + 5-Phospho-alpha-D-ribose 1-diphosphate <=> Orotidine 5'-phosphate. Orotidine 5'-phosphate + Diphosphate <=> Orotate + 5-Phospho-alpha-D-ribose 1-diphosphate (R01870, EC 2.4.2.10). Catalysed by uridine monophosphate synthetase: UMPS (101095364).
Step 6: Orotidine 5'-phosphate => UMP. Orotidine 5'-phosphate <=> UMP + CO2 (R00965, EC 4.1.1.23). Catalysed by uridine monophosphate synthetase: UMPS.

Further reactions
  UMP => Uridine. UMP + H2O <=> Uridine + Orthophosphate (R00963, EC 3.1.3.5). Catalysed by 5'-nucleotidase: NT5C1B (101081288), NT5C2 (101083622), NT5M (101088281), NT5C (101093975), NT5C1A (101095997), NT5DC4 (101081886); 5'-nucleotidase: NT5E (101087744).
  Uridine => UMP. ATP + Uridine <=> ADP + UMP (R00964, EC 2.7.1.48). Catalysed by uridine kinase: UCKL1 (101095000), UCK1 (101099253), UCK2 (101098514).
  Uridine => UMP. UTP + Uridine <=> UDP + UMP (R00967). Catalysed by uridine kinase: UCKL1, UCK1, UCK2.
  Uridine => UMP. GTP + Uridine <=> GDP + UMP (R00968, EC 2.7.1.48). Catalysed by uridine kinase: UCKL1, UCK1, UCK2.
  Uridine => UMP. ITP + Uridine <=> IDP + UMP (R00970). Catalysed by uridine kinase: UCKL1, UCK1, UCK2.
  Uridine <=> Uracil. Uridine + Orthophosphate <=> Uracil + alpha-D-Ribose 1-phosphate (R01876, EC 2.4.2.3). Catalysed by uridine phosphorylase: UPP1 (101082223).
  Uridine => UMP. dGTP + Uridine <=> dGDP + UMP (R01880). Catalysed by uridine kinase: UCKL1, UCK1, UCK2.
  Uridine => UMP. dTTP + Uridine <=> dTDP + UMP (R02097). Catalysed by uridine kinase: UCKL1, UCK1, UCK2.
  Uridine => UMP. dCTP + Uridine <=> dCDP + UMP (R02327). Catalysed by uridine kinase: UCKL1, UCK1, UCK2.
  Uridine => UMP. dUTP + Uridine <=> dUDP + UMP (R02332). Catalysed by uridine kinase: UCKL1, UCK1, UCK2.
  UDP => UMP. UDP + H2O <=> UMP + Orthophosphate (R00155, EC 3.6.1.5, 3.6.1.6). Catalysed by apyrase: ENTPD8 (101085582), ENTPD1 (101096356), ENTPD3 (101098083); ectonucleoside triphosphate diphosphohydrolase 5/6: ENTPD6 (101090852), ENTPD5 (101090270); ectonucleoside triphosphate diphosphohydrolase 4: ENTPD4 (101085117).
  dUMP => dUDP. ATP + dUMP <=> ADP + dUDP (R02098, EC 2.7.4.9). Catalysed by dTMP kinase: DTYMK.
  dUMP => Deoxyuridine. dUMP + H2O <=> Deoxyuridine + Orthophosphate (R02102, EC 3.1.3.5, 3.1.3.89). Catalysed by 5'-nucleotidase: NT5C1B, NT5C2, NT5M, NT5C, NT5C1A, NT5DC4; 5'-deoxynucleotidase: HDDC2 (101090360); 5'-nucleotidase: NT5E.
  Deoxyuridine => dUMP. ATP + Deoxyuridine <=> ADP + dUMP (R02099, EC 2.7.1.21). Catalysed by thymidine kinase: TK2 (101085008), TK1 (101101270).
  Deoxyuridine <=> Uracil. Deoxyuridine + Orthophosphate <=> Uracil + 2-Deoxy-D-ribose 1-phosphate (R02484, EC 2.4.2.3). Catalysed by uridine phosphorylase: UPP1.
  dTMP => Thymidine. dTMP + H2O <=> Thymidine + Orthophosphate (R01569, EC 3.1.3.5, 3.1.3.89). Catalysed by 5'-nucleotidase: NT5C1B, NT5C2, NT5M, NT5C, NT5C1A, NT5DC4; 5'-deoxynucleotidase: HDDC2; 5'-nucleotidase: NT5E.
  Thymidine => dTMP. ATP + Thymidine <=> ADP + dTMP (R01567, EC 2.7.1.21). Catalysed by thymidine kinase: TK2, TK1.
  dTDP => dTMP. dTDP + H2O <=> dTMP + Orthophosphate (R02092, EC 3.6.1.5). Catalysed by apyrase: ENTPD8, ENTPD1, ENTPD3.
  dTTP => dTDP. dTTP + H2O <=> dTDP + Orthophosphate (R02095, EC 3.6.1.5). Catalysed by apyrase: ENTPD8, ENTPD1, ENTPD3.
  dTTP => dTMP. dTTP + H2O <=> dTMP + Diphosphate (R11323, EC 3.6.1.9, 3.6.1.-). Catalysed by ectonucleotide pyrophosphatase/phosphodiesterase family member 1/3: ENPP3 (101094103), ENPP1 (101094350); putative bifunctional nucleoside triphosphate pyrophosphatase / methyltransferase: ASMTL (101101111).
  UTP => UDP. UTP + H2O <=> UDP + Orthophosphate (R00159, EC 3.6.1.5). Catalysed by apyrase: ENTPD8, ENTPD1, ENTPD3.
  UTP => UMP. UTP + H2O <=> UMP + Diphosphate (R00662, EC 3.6.1.9, 3.6.1.-). Catalysed by ectonucleotide pyrophosphatase/phosphodiesterase family member 1/3: ENPP3, ENPP1; putative bifunctional nucleoside triphosphate pyrophosphatase / methyltransferase: ASMTL.
  CTP => CMP. CTP + H2O <=> CMP + Diphosphate (R00515, EC 3.6.1.9, 3.6.1.-). Catalysed by ectonucleotide pyrophosphatase/phosphodiesterase family member 1/3: ENPP3, ENPP1; putative bifunctional nucleoside triphosphate pyrophosphatase / methyltransferase: ASMTL.
  Cytidine => CMP. ATP + Cytidine <=> ADP + CMP (R00513, EC 2.7.1.48). Catalysed by uridine kinase: UCKL1, UCK1, UCK2.
  CMP => Cytidine. CMP + H2O <=> Cytidine + Orthophosphate (R00511, EC 3.1.3.5, 3.1.3.91). Catalysed by 5'-nucleotidase: NT5C1B, NT5C2, NT5M, NT5C, NT5C1A, NT5DC4; 5'-nucleotidase: NT5E; 7-methylguanosine nucleotidase: NT5C3A (101091271), NT5C3B (101089409).
  Cytidine => CMP. UTP + Cytidine <=> UDP + CMP (R00516). Catalysed by uridine kinase: UCKL1, UCK1, UCK2.
  CMP <=> CDP. ATP + CMP <=> ADP + CDP (R00512, EC 2.7.4.14). Catalysed by UMP-CMP kinase: CMPK1; UMP-CMP kinase 2, mitochondrial: CMPK2.
  CDP => CMP. CDP + H2O <=> CMP + Orthophosphate (R00514, EC 3.6.1.5). Catalysed by apyrase: ENTPD8, ENTPD1, ENTPD3.
  dCTP => dCMP. dCTP + H2O <=> dCMP + Diphosphate (R01668, EC 3.6.1.12). Catalysed by dCTP diphosphatase: DCTPP1 (101094313).
  dCMP => dUMP. dCMP + H2O <=> dUMP + Ammonia (R01663, EC 3.5.4.12). Catalysed by dCMP deaminase: DCTD (101087658).
  dCMP => Deoxycytidine. dCMP + H2O <=> Deoxycytidine + Orthophosphate (R01664, EC 3.1.3.5, 3.1.3.89). Catalysed by 5'-nucleotidase: NT5C1B, NT5C2, NT5M, NT5C, NT5C1A, NT5DC4; 5'-deoxynucleotidase: HDDC2; 5'-nucleotidase: NT5E.
  Deoxycytidine => dCMP. ATP + Deoxycytidine <=> ADP + dCMP (R01666, EC 2.7.1.74). Catalysed by deoxycitidine/deoxyadenosine/deoxyguanosine kinase: DCK (101083845).
  dCMP <=> dCDP. ATP + dCMP <=> ADP + dCDP (R01665, EC 2.7.4.14). Catalysed by UMP-CMP kinase: CMPK1; UMP-CMP kinase 2, mitochondrial: CMPK2.
  2'-Deoxy-5-hydroxymethylcytidine-5'-diphosphate => 2'-Deoxy-5-hydroxymethylcytidine-5'-triphosphate. 2'-Deoxy-5-hydroxymethylcytidine-5'-diphosphate + ATP <=> 2'-Deoxy-5-hydroxymethylcytidine-5'-triphosphate + ADP (R00139, EC 2.7.4.6). Catalysed by nucleoside-diphosphate kinase: NME6, NME7, NME1, NME2, NME4, NME3.
  Deoxycytidine => Deoxyuridine. Deoxycytidine + H2O <=> Deoxyuridine + Ammonia (R02485, EC 3.5.4.5). Catalysed by cytidine deaminase: CDA (101092777).
  Cytidine => CMP. GTP + Cytidine <=> GDP + CMP (R00517, EC 2.7.1.48). Catalysed by uridine kinase: UCKL1, UCK1, UCK2.
  Cytidine => CMP. dATP + Cytidine <=> dADP + CMP (R01548). Catalysed by uridine kinase: UCKL1, UCK1, UCK2.
  Cytidine => Uridine. Cytidine + H2O <=> Uridine + Ammonia (R01878, EC 3.5.4.5). Catalysed by cytidine deaminase: CDA.
  Cytidine => CMP. dGTP + Cytidine <=> dGDP + CMP (R02091). Catalysed by uridine kinase: UCKL1, UCK1, UCK2.
  Cytidine => CMP. dCTP + Cytidine <=> dCDP + CMP (R02371). Catalysed by uridine kinase: UCKL1, UCK1, UCK2.
  Cytidine => CMP. dUTP + Cytidine <=> dUDP + CMP (R02372). Catalysed by uridine kinase: UCKL1, UCK1, UCK2.
  CTP => CDP. CTP + H2O <=> CDP + Orthophosphate (R00569, EC 3.6.1.5). Catalysed by apyrase: ENTPD8, ENTPD1, ENTPD3.
  P1,P4-Bis(5'-uridyl) tetraphosphate => UTP. P1,P4-Bis(5'-uridyl) tetraphosphate + H2O <=> UTP + UMP (R00969, EC 3.6.1.17). Catalysed by bis(5'-nucleosidyl)-tetraphosphatase: NUDT2 (101082099).

Compounds on the reference map, across all species
UDP; DNA; RNA; CMP; CTP; L-Glutamine; UTP; Urea; beta-Alanine; UMP; Uracil; CDP; 5-Phospho-alpha-D-ribose 1-diphosphate; Carbamoyl phosphate; Thymine; Thymidine; 3-Oxopropanoate; dCMP; Orotate; Uridine; (S)-Dihydroorotate; dTDP; dTMP; dUMP; Cytosine; Malonate; 5,6-Dihydrouracil; N-Carbamoyl-L-aspartate; dCTP; dTTP; dUTP; Cytidine; Deoxyuridine; 2-Deoxy-D-ribose 1-phosphate; dCDP; Barbiturate; Deoxycytidine; 3',5'-Cyclic CMP; 3-Hydroxypropanoate; Orotidine 5'-phosphate; Pseudouridine 5'-phosphate; (R)-3-Amino-2-methylpropanoate; dUDP; 3'-UMP; Carbamate; Pseudouridine; Methylmalonate; 2',3'-Cyclic CMP; 2',3'-Cyclic UMP; 5-Methylcytosine; 3-Ureidopropionate; 5-Hydroxymethyldeoxycytidylate; 5-Methylbarbiturate; 3'-CMP; P1,P4-Bis(5'-uridyl) tetraphosphate; 2'-Deoxy-5-hydroxymethylcytidine-5'-diphosphate; 2'-Deoxy-5-hydroxymethylcytidine-5'-triphosphate; 3-Oxo-3-ureidopropanoate; (Z)-3-Ureidoacrylate peracid; (Z)-3-Peroxyaminoacrylate; Aminoacrylate; Ureidoacrylate; 3-Oxo-3-ureidoisobutyrate; (R)-5,6-Dihydrothymine; (R)-3-Ureidoisobutyrate; 3',5'-Cyclic UMP

The pathway described above: Pyrimidine metabolism - Felis catus (domestic cat)
KEGG pathway fca00240
Class: Metabolism > Nucleotide metabolism

Modules complete in this genome
  Pyrimidine degradation, uracil => beta-alanine, thymine => 3-aminoisobutanoate (M00046)
  Pyrimidine ribonucleotide biosynthesis, UMP => UDP/UTP,CDP/CTP (M00052)
  Deoxyribonucleotide biosynthesis, ADP/GDP/CDP/UDP => dATP/dGTP/dCTP/dUTP (M00053)
  Pyrimidine deoxyribonucleotide biosynthesis, UDP => dTTP (M00938)

Related pathways
  Pentose phosphate pathway; Arginine biosynthesis; Alanine, aspartate and glutamate metabolism; Valine, leucine and isoleucine degradation; beta-Alanine metabolism
